Organism: Gossypium australe. Proteins placed by automatic annotation (unreviewed entries).

Member: diacylglycerol O-acyltransferase (EC 2.3.1.20). Genes: EPI10_030374 (A0A5B6X0C1)
  an acyl-CoA + a 1,2-diacyl-sn-glycerol = a triacyl-sn-glycerol + CoA [RHEA:10868]
Member: diacylglycerol O-acyltransferase (EC 2.3.1.20); long-chain-alcohol O-fatty-acyltransferase (EC 2.3.1.75). Genes: EPI10_013376 (A0A5B6UPV1), EPI10_013374 (A0A5B6UQU8), EPI10_013375 (A0A5B6UY63), EPI10_008977 (A0A5B6V6X2), EPI10_004667 (A0A5B6WKL3), EPI10_004669 (A0A5B6WLZ4), EPI10_030377 (A0A5B6WYD7), EPI10_030961 (A0A5B6WYX8), EPI10_032399 (A0A5B6X4L1)
  an acyl-CoA + a 1,2-diacyl-sn-glycerol = a triacyl-sn-glycerol + CoA [RHEA:10868]
  a long chain fatty alcohol + a fatty acyl-CoA = a long-chain alcohol wax ester + CoA [RHEA:38443]
Other members. Genes: EPI10_012547 (A0A5B6UIC6)

Pathway: triacylglycerol biosynthesis (glycerolipid metabolism) in Gossypium australe.
